Terpenoid backbone biosynthesis - Desulfosporosinus meridiei
KEGG pathway dmi00900
Organism: Desulfosporosinus meridiei (Prokaryotes > Bacteria > Clostridia > Desulfosporosinus)
The steps and any description are KEGG's general ones. This genome's genes are matched to them by orthology.
Class: Metabolism > Metabolism of terpenoids and polyketides

Terpenoids, also known as isoprenoids, are a large class of natural products consisting of isoprene (C5) units. There are two biosynthetic pathways, the mevalonate pathway and the non-mevalonate pathway or the MEP/DOXP pathway, for the terpenoid building blocks: isopentenyl diphosphate (IPP) and dimethylallyl diphosphate (DMAPP). The action of prenyltransferases then generates higher-order building blocks: geranyl diphosphate (GPP), farsenyl diphosphate (FPP), and geranylgeranyl diphosphate (GGPP), which are the precursors of monoterpenoids (C10), sesquiterpenoids (C15), and diterpenoids (C20), respectively. Condensation of these building blocks gives rise to the precursors of sterols (C30) and carotenoids (C40). The MEP/DOXP pathway is absent in higher animals and fungi, but in green plants the MEP/DOXP and mevalonate pathways co-exist in separate cellular compartments. The MEP/DOXP pathway, operating in the plastids, is responsible for the formation of essential oil monoterpenes and linalyl acetate, some sesquiterpenes, diterpenes, and carotenoids and phytol. The mevalonate pathway, operating in the cytosol, gives rise to triterpenes, sterols, and most sesquiterpenes.

C5 isoprenoid biosynthesis, non-mevalonate pathway (module M00096, partly present)
(1) D-Glyceraldehyde 3-phosphate + Pyruvate <=> 1-Deoxy-D-xylulose 5-phosphate. Pyruvate + D-Glyceraldehyde 3-phosphate <=> 1-Deoxy-D-xylulose 5-phosphate + CO2 (R05636, EC 2.2.1.7). Catalysed by 1-deoxy-D-xylulose-5-phosphate synthase: Desmer_1036.
(2) 1-Deoxy-D-xylulose 5-phosphate => 2-C-Methyl-D-erythritol 4-phosphate. 2-C-Methyl-D-erythritol 4-phosphate + NADP+ <=> 1-Deoxy-D-xylulose 5-phosphate + NADPH + H+ (R05688, EC 1.1.1.267). Catalysed by 1-deoxy-D-xylulose-5-phosphate reductoisomerase: Desmer_3684.
(3) 2-C-Methyl-D-erythritol 4-phosphate => 4-(Cytidine 5'-diphospho)-2-C-methyl-D-erythritol. 2-C-Methyl-D-erythritol 4-phosphate + CTP <=> 4-(Cytidine 5'-diphospho)-2-C-methyl-D-erythritol + Diphosphate (R05633, EC 2.7.7.60). Catalysed by 2-C-methyl-D-erythritol 4-phosphate cytidylyltransferase: Desmer_0220.
(4) 4-(Cytidine 5'-diphospho)-2-C-methyl-D-erythritol => 2-Phospho-4-(cytidine 5'-diphospho)-2-C-methyl-D-erythritol. 4-(Cytidine 5'-diphospho)-2-C-methyl-D-erythritol + ATP <=> 2-Phospho-4-(cytidine 5'-diphospho)-2-C-methyl-D-erythritol + ADP (R05634, EC 2.7.1.148). Catalysed by 4-diphosphocytidyl-2-C-methyl-D-erythritol kinase: Desmer_0051.
(5) 2-Phospho-4-(cytidine 5'-diphospho)-2-C-methyl-D-erythritol => 2-C-Methyl-D-erythritol 2,4-cyclodiphosphate. 2-Phospho-4-(cytidine 5'-diphospho)-2-C-methyl-D-erythritol <=> 2-C-Methyl-D-erythritol 2,4-cyclodiphosphate + CMP (R05637, EC 4.6.1.12). Catalysed by 2-C-methyl-D-erythritol 2,4-cyclodiphosphate synthase: Desmer_0221.
(6) 2-C-Methyl-D-erythritol 2,4-cyclodiphosphate => 1-Hydroxy-2-methyl-2-butenyl 4-diphosphate. 2-C-Methyl-D-erythritol 2,4-cyclodiphosphate + 2 Reduced ferredoxin <=> 1-Hydroxy-2-methyl-2-butenyl 4-diphosphate + H2O + 2 Oxidized ferredoxin (R08689, EC 1.17.7.1). Catalysed by (E)-4-hydroxy-3-methylbut-2-enyl-diphosphate synthase: Desmer_3682. Alternatively: 1-Hydroxy-2-methyl-2-butenyl 4-diphosphate + H2O + Oxidized flavodoxin <=> 2-C-Methyl-D-erythritol 2,4-cyclodiphosphate + Reduced flavodoxin (R10859, EC 1.17.7.3). Catalysed by (E)-4-hydroxy-3-methylbut-2-enyl-diphosphate synthase: Desmer_3682.
(7) 1-Hydroxy-2-methyl-2-butenyl 4-diphosphate => Isopentenyl diphosphate. Reaction R05884. No gene is listed for this step.
(8) Isopentenyl diphosphate <=> Dimethylallyl diphosphate. Reaction R01123. No gene is listed for this step.

C10-C20 isoprenoid biosynthesis, bacteria (module M00364, partly present)
(1) Dimethylallyl diphosphate + Isopentenyl diphosphate => Geranyl diphosphate. Dimethylallyl diphosphate + Isopentenyl diphosphate <=> Diphosphate + Geranyl diphosphate (R01658, EC 2.5.1.1). Catalysed by geranylgeranyl diphosphate synthase, type II: Desmer_1034.
(2) Geranyl diphosphate + Isopentenyl diphosphate => trans,trans-Farnesyl diphosphate. Geranyl diphosphate + Isopentenyl diphosphate <=> Diphosphate + trans,trans-Farnesyl diphosphate (R02003, EC 2.5.1.10). Catalysed by geranylgeranyl diphosphate synthase, type II: Desmer_1034.
(3) trans,trans-Farnesyl diphosphate + Isopentenyl diphosphate => Geranylgeranyl diphosphate. trans,trans-Farnesyl diphosphate + Isopentenyl diphosphate <=> Diphosphate + Geranylgeranyl diphosphate (R02061, EC 2.5.1.29). Catalysed by geranylgeranyl diphosphate synthase, type II: Desmer_1034.

Further reactions
- Acetyl-CoA <=> Acetoacetyl-CoA. 2 Acetyl-CoA <=> CoA + Acetoacetyl-CoA (R00238, EC 2.3.1.9). Catalysed by acetyl-CoA C-acetyltransferase: Desmer_0860, Desmer_3025, Desmer_3226.
- trans,trans-Farnesyl diphosphate => di-trans,poly-cis-Undecaprenyl diphosphate. trans,trans-Farnesyl diphosphate + 8 Isopentenyl diphosphate <=> di-trans,poly-cis-Undecaprenyl diphosphate + 8 Diphosphate (R06447, EC 2.5.1.31). Catalysed by undecaprenyl diphosphate synthase: Desmer_3687.
- trans,trans-Farnesyl diphosphate => all-trans-Heptaprenyl diphosphate. trans,trans-Farnesyl diphosphate + 4 Isopentenyl diphosphate <=> all-trans-Heptaprenyl diphosphate + 4 Diphosphate (R09247, EC 2.5.1.30). Catalysed by heptaprenyl diphosphate synthase component 2: Desmer_1202.
- trans,trans-Farnesyl diphosphate => all-trans-Octaprenyl diphosphate. trans,trans-Farnesyl diphosphate + 5 Isopentenyl diphosphate <=> all-trans-Octaprenyl diphosphate + 5 Diphosphate (R09248, EC 2.5.1.90). Catalysed by octaprenyl-diphosphate synthase: Desmer_1196.

Other genes on the map
- Desmer_1120: (E)-4-hydroxy-3-methyl-but-2-enyl pyrophosphate reductase [K02945]

Compounds on the reference map, across all species
Pyruvate; Acetyl-CoA; D-Glyceraldehyde 3-phosphate; Isopentenyl diphosphate; Dimethylallyl diphosphate; Acetoacetyl-CoA; Geranyl diphosphate; Geranylgeranyl diphosphate; (S)-3-Hydroxy-3-methylglutaryl-CoA; (R)-Mevalonate; trans,trans-Farnesyl diphosphate; (R)-5-Phosphomevalonate; (2E,6E)-Farnesol; (R)-5-Diphosphomevalonate; all-trans-Hexaprenyl diphosphate; cis-1,4-Polyisoprene; 2-trans,6-trans-Farnesal; all-trans-Nonaprenyl diphosphate; all-trans-Octaprenyl diphosphate; all-trans-Heptaprenyl diphosphate; Protein C-terminal S-farnesyl-L-cysteine; di-trans,poly-cis-Undecaprenyl diphosphate; Protein C-terminal S-farnesyl-L-cysteine methyl ester; Phytyl diphosphate; ditrans,polycis-Polyprenyl diphosphate; Polyprenol; 2-C-Methyl-D-erythritol 4-phosphate; 4-(Cytidine 5'-diphospho)-2-C-methyl-D-erythritol; 2-Phospho-4-(cytidine 5'-diphospho)-2-C-methyl-D-erythritol; 1-Deoxy-D-xylulose 5-phosphate; 2-C-Methyl-D-erythritol 2,4-cyclodiphosphate; 1-Hydroxy-2-methyl-2-butenyl 4-diphosphate; Isoprene; 2-cis,6-trans-Farnesyl diphosphate; all-trans-Decaprenyl diphosphate; trans,octacis-Decaprenyl diphosphate; Farnesylcysteine; 2-cis,6-cis-Farnesyl diphosphate; tritrans,heptacis-Undecaprenyl diphosphate; trans,polycis-Polyprenyl diphosphate; S-Farnesyl protein; trans,trans-Farnesyl phosphate; Isopentenyl phosphate; (R)-Mevalonate 3-phosphate; (R)-Mevalonate 3,5-bisphosphate; trans-Anhydromevalonate 5-phosphate

Related pathways
- Glycolysis / Gluconeogenesis; Ubiquinone and other terpenoid-quinone biosynthesis; Cysteine and methionine metabolism
